Glycosylphosphatidylinositol-anchor biosynthesis in Vanrija humicola

Class: Glycolipid biosynthesis. Proteins placed by automatic annotation (unreviewed entries).

Member: 1-acylglycerol-3-phosphate O-acyltransferase (EC 2.3.1.51). Genes: VHUM_00773 (A0A7D8V416)
  a 1-acyl-sn-glycero-3-phosphate + an acyl-CoA = a 1,2-diacyl-sn-glycero-3-phosphate + CoA [RHEA:19709]
Other members. Genes: VHUM_02882 (A0A7D8UY88), VHUM_02467 (A0A7D8UZL7), VHUM_01777 (A0A7D8V2C3), VHUM_01067 (A0A7D8V2C7), VHUM_01428 (A0A7D8V2P1), VHUM_02598 (A0A7D8Z329), VHUM_03437 (A0A7D8Z438), VHUM_01890 (A0A7D8Z4C2), VHUM_02975 (A0A7D8ZM01)
